Cell cycle organisation > cytokinesis > cell-plate formation > SNARE cell-plate vesicle fusion complex > Qc-SNARE component SYP71
Anthoceros agrestis, MapMan bin assignment (PLAZA 5.0)

Identifier: 13.4.2.3.3
Parent bin: Cell cycle organisation > cytokinesis > cell-plate formation > SNARE cell-plate vesicle fusion complex

Genes assigned to this bin (1):
- AagrBONN_evm.TU.Sc2ySwM_362.2842
